Organism: Homo sapiens

Predicted complexes listed under this subunit:
1. PRKCE, GAD2, [this subunit] [CFinder, Compleat]
2. MEI1, GPAT2, MAEL, [this subunit], TRPV5 [hu.MAP3]
3. RNASE3, BLK, SYCP3, SPATA22, [this subunit], EPB41L4A [hu.MAP3]

Subunit: GAD1